Riboflavin/FAD biosynthesis in Methylocapsa D3K7

Genome GCF_029855125.1 (Alphaproteobacteria); 8 of 12 orthologous groups present.

- ribA, GTP cyclohydrolase II (COG0807; EC 3.5.4.25): QEV83_RS01095 (WP_280129465.1, 468 aa), QEV83_RS14660 (WP_280128439.1, 429 aa)
- ArfB, 2-amino-5-formylamino-6-ribosylaminopyrimidin-4-one 5'-monophosphate deformylase (COG1402; EC 3.5.1.102): QEV83_RS08455 (WP_280130755.1, 271 aa)
- RibD1, Diaminohydroxyphosphoribosylaminopyrimidine deaminase (COG0117; EC 3.5.4.26): QEV83_RS00080 (WP_280129290.1, 370 aa)
- RibD2, 5-amino-6-(5-phosphoribosylamino)uracil reductase (COG1985; EC 1.1.1.193): QEV83_RS00080 (WP_280129290.1, 370 aa)
- RibB, 3,4-dihydroxy-2-butanone 4-phosphate synthase (COG0108; EC 4.1.99.12): QEV83_RS01095 (WP_280129465.1, 468 aa), QEV83_RS14660 (WP_280128439.1, 429 aa)
- RibE, 6,7-dimethyl-8-ribityllumazine synthase (COG0054; EC 2.5.1.78): QEV83_RS18805 (WP_280129169.1, 171 aa)
- RibC, Riboflavin synthase (COG0307; EC 2.5.1.9): QEV83_RS00085 (WP_280129291.1, 201 aa)
- RibF1, FAD synthase (COG0196; EC 2.7.7.2): QEV83_RS08340 (WP_280130734.1, 337 aa)
Not found in this genome: gch3 (COG2429), RibCA (COG1731), RifK (COG1339), RibL (COG0615)
